MapMan bin: External stimuli response > pathogen > defense mechanisms > systemic acquired resistance (SAR)
Species: Cucumis sativus
Database: MapMan bin assignment (MapMan store resource 536)
Identifier: 26.9.3.1
Parent bin: External stimuli response > pathogen > defense mechanisms
Child terms with annotated genes: External stimuli response > pathogen > defense mechanisms > systemic acquired resistance (SAR) > NPR1-interactive transcription factor (TGA) (4); External stimuli response > pathogen > defense mechanisms > systemic acquired resistance (SAR) > regulatory protein (CBP60/SARD) (26); External stimuli response > pathogen > defense mechanisms > systemic acquired resistance (SAR) > disease resistance mediator (MLO2/6/12) (3); External stimuli response > pathogen > defense mechanisms > systemic acquired resistance (SAR) > pipecolic acid metabolism (3)

External stimuli response > pathogen > defense mechanisms > systemic acquired resistance (SAR) > NPR1-interactive transcription factor (TGA) (4):
- csav3_6g003360
- csav3_6g035810
- csav3_3g040130
- csav3_5g036870

External stimuli response > pathogen > defense mechanisms > systemic acquired resistance (SAR) > regulatory protein (CBP60/SARD) (26):
- csav3_5g013040
- csav3_ung025150
- csav3_1g038370
- csav3_1g038350
- csav3_1g031390
- csav3_1g038520
- csav3_1g038390
- csav3_ung029150
- csav3_ung039210
- csav3_1g038550
- csav3_1g038380
- csav3_ung029160
- csav3_2g006890
- csav3_1g038570
- csav3_4g030820
- csav3_1g038360
- csav3_1g038400
- csav3_5g013020
- csav3_ung037190
- csav3_ung037200
- csav3_5g013030
- csav3_1g038580
- csav3_1g001770
- csav3_1g038540
- csav3_1g006760
- csav3_ung027150

External stimuli response > pathogen > defense mechanisms > systemic acquired resistance (SAR) > disease resistance mediator (MLO2/6/12) (3):
csav3_1g012950, csav3_5g036400, csav3_6g021740

External stimuli response > pathogen > defense mechanisms > systemic acquired resistance (SAR) > pipecolic acid metabolism (3):
csav3_3g017540 csav3_2g033650 csav3_3g047160
